Riboflavin biosynthesis in Galdieria sulphuraria

Class: Cofactor biosynthesis. Proteins placed by automatic annotation (unreviewed entries).

Sub-pathway: 5-amino-6-(D-ribitylamino)uracil from GTP
Step 1 of 4: GTP cyclohydrolase II (EC 3.5.4.25). Genes: Gasu_29560 (M2Y1D9)
  GTP + 4 H2O = 2,5-diamino-6-hydroxy-4-(5-phosphoribosylamino)-pyrimidine + formate + 2 phosphate + 3 H(+) [RHEA:23704]

Sub-pathway: riboflavin from 2-hydroxy-3-oxobutyl phosphate and 5-amino-6-(D-ribitylamino)uracil
Step 1 of 2: 6,7-dimethyl-8-ribityllumazine synthase (EC 2.5.1.78). Genes: Gasu_24290 (M2W3J7)
  (2S)-2-hydroxy-3-oxobutyl phosphate + 5-amino-6-(D-ribitylamino)uracil = 6,7-dimethyl-8-(1-D-ribityl)lumazine + phosphate + 2 H2O + H(+) [RHEA:26152]

Not placed at a step:
Other members. Genes: Gasu_14780 (M2W647)
